Thiamine metabolism in Providencia rustigianii DSM 4541
Subsystem of AGORA2 Providencia rustigianii DSM 4541, a genome-scale metabolic model of Providencia rustigianii DSM 4541, version 2.01. It holds 9 reactions and 20 genes.
Reactions are grouped by the subsystem they have in other AGORA2 strains.

1. 4-amino-5-hydroxymethyl-2-methylpyrimidine synthetase (AHMMPS)
   5-amino-1-(5-phospho-D-ribosyl)imidazole + H2O => 4-Amino-5-hydroxymethyl-2-methylpyrimidine + glycolaldehyde + 0.5 O2 + phosphate  (cytoplasm)
   Genes: 500637.6.peg.1421 or 500637.6.peg.4934

2. hydroxymethylpyrimidine kinase (ATP) (HMPK1), EC 2.7.1.49
   4-Amino-5-hydroxymethyl-2-methylpyrimidine + ATP => 4-Amino-2-methyl-5-phosphomethylpyrimidine + ADP + H+  (cytoplasm)
   Genes: 500637.6.peg.1879 or 500637.6.peg.5670

3. phosphomethylpyrimidine kinase (PMPK), EC 2.7.4.7
   4-Amino-2-methyl-5-phosphomethylpyrimidine + ATP => 2-Methyl-4-amino-5-hydroxymethylpyrimidine diphosphate + ADP  (cytoplasm)
   Genes: 500637.6.peg.1879 or 500637.6.peg.5670

4. thiamine-phosphate diphosphorylase (TMPPP), EC 2.5.1.3
   2-Methyl-4-amino-5-hydroxymethylpyrimidine diphosphate + 4-Methyl-5-(2-phosphoethyl)-thiazole + H+ => Diphosphate + Thiamin monophosphate  (cytoplasm)
   Genes: 500637.6.peg.1420 or 500637.6.peg.4935

5. thiamine-phosphate kinase (TMPK), EC 2.7.4.16
   ATP + Thiamin monophosphate => ADP + Thiamine diphosphate  (cytoplasm)
   Genes: 500637.6.peg.439 or 500637.6.peg.6651

6. 4-amino-2-methyl-5-phosphomethylpyrimidine synthetase (AMPMS2)
   5-amino-1-(5-phospho-D-ribosyl)imidazole + H2O + NAD+ => 4-Amino-2-methyl-5-phosphomethylpyrimidine + 2 Formate + 3 H+ + NADH  (cytoplasm)
   Genes: 500637.6.peg.1421 or 500637.6.peg.4934

7. hydroxyethylthiazole kinase (HETZK), EC 2.7.1.50
   4-Methyl-5-(2-hydroxyethyl)-thiazole + ATP => 4-Methyl-5-(2-phosphoethyl)-thiazole + ADP + H+  (cytoplasm)
   Genes: 500637.6.peg.61 or 500637.6.peg.7021

8. thiazole phosphate synthesis (THZPSN)
   ATP + L-cysteine + 1-deoxy-D-xylulose 5-phosphate + L-tyrosine => 4-Hydroxy-benzyl alcohol + 4-Methyl-5-(2-phosphoethyl)-thiazole + L-alanine + AMP + CO2 + H2O + H+ + Diphosphate  (cytoplasm)
   Genes: (500637.6.peg.1416 and 500637.6.peg.1417 and 500637.6.peg.1418 and 500637.6.peg.1419) or (500637.6.peg.4936 and 500637.6.peg.4937 and 500637.6.peg.4938 and 500637.6.peg.4939)

9. thiamine kinase (TMK), EC 2.7.1.89
   ATP + Thiamin => ADP + H+ + Thiamin monophosphate  (cytoplasm)
   Genes: 500637.6.peg.1828 or 500637.6.peg.5720